RNA biosynthesis > RNA polymerase III-dependent transcription > TFIIIb transcription factor complex > component BDP1
Lupinus albus, MapMan bin assignment (PLAZA 5.0)

Identifier: 15.4.3.2
Parent bin: RNA biosynthesis > RNA polymerase III-dependent transcription > TFIIIb transcription factor complex

Genes assigned to this bin (1):
- Lalb_Chr11g0068001
